Metabolic network bigg_STM_v1_0 of Salmonella typhimurium (strain LT2 / SGSC1412 / ATCC 700720): one group of reactions.

- Murein D,D-carboxypeptidase (murein5p5p) (periplasm) (MDDCP3pp): Two linked disacharide pentapeptide murein units (uncrosslinked, middle of chain) + H2O => D-alanine + Two linked disacharide pentapeptide and tetrapeptide murein units (uncrosslinked, middle of chain) [periplasmic space]. Genes: dacD or dacB or dacC or dacA
- Murein D,D-carboxypeptidase (murein5px4p) (periplasm) (MDDCP1pp): two disacharide linked murein units, pentapeptide crosslinked tetrapeptide (A2pm->D-ala) (middle of chain) + H2O => D-alanine + 5 H(+) + two disacharide linked murein units, tetrapeptide crosslinked tetrapeptide (A2pm->D-ala) (middle of chain) [periplasmic space]. Genes: dacD or dacB or dacC or dacA
- Murein D,D-carboxypeptidase (murein5px4px4p) (periplasm) (MDDCP2pp): three disacharide linked murein units (pentapeptide crosslinked tetrapeptide (A2pm->D-ala) tetrapeptide corsslinked tetrapeptide (A2pm->D-ala)) (middle of chain) + H2O => D-alanine + Three disacharide linked murein units (tetrapeptide crosslinked tetrapeptide (A2pm->D-ala) & tetrapeptide corsslinked tetrapeptide (A2pm->D-ala)) (middle of chain) + 6 H(+) [periplasmic space]. Genes: dacD or dacB or dacC or dacA
- Murein D,D-carboxypeptidase (murein5p4p) (periplasm) (MDDCP4pp): Two linked disacharide pentapeptide and tetrapeptide murein units (uncrosslinked, middle of chain) + H2O => D-alanine + Two linked disacharide tetrapeptide murein units (uncrosslinked, middle of chain) [periplasmic space]. Genes: dacD or dacB or dacC or dacA
- Murein D,D-carboxypeptidase (murein5p3p) (periplasm) (MDDCP5pp): Two linked disacharide pentapeptide and tripeptide murein units (uncrosslinked, middle of chain) + H2O => D-alanine + Two linked disacharide tetrapeptide and tripeptide murein units (uncrosslinked, middle of chain) [periplasmic space]. Genes: dacD or dacB or dacC or dacA
- Murein L,D-carboxypeptidase (murein4p4p) (periplasm) (MLDCP1Bpp): Two linked disacharide tetrapeptide murein units (uncrosslinked, middle of chain) + H2O => D-alanine + Two linked disacharide tetrapeptide and tripeptide murein units (uncrosslinked, middle of chain) [periplasmic space]
- Murein L,D-carboxypeptidase (murein5p5p) (periplasm) (MLDCP2App): Two linked disacharide pentapeptide murein units (uncrosslinked, middle of chain) + H2O => D-alanyl-D-alanine + Two linked disacharide pentapeptide and tripeptide murein units (uncrosslinked, middle of chain) [periplasmic space]
- Murein L,D-carboxypeptidase (murein4p3p) (periplasm) (MLDCP2Bpp): Two linked disacharide tetrapeptide and tripeptide murein units (uncrosslinked, middle of chain) + H2O => D-alanine + Two linked disacharide tripeptide murein units (uncrosslinked, middle of chain) [periplasmic space]
- Murein L,D-carboxypeptidase (murein5px3p) (periplasm) (MLDCP3App): 4 H(+) + Two disacharide linked murein units, pentapeptide corsslinked tripeptide (A2pm->A2pm) (middle of chain) + H2O => D-alanyl-D-alanine + two disacharide linked murein units, tripeptide crosslinked tripeptide (A2pm->A2pm) (middle of chain) [periplasmic space]
- D alanine D alanine dipeptidase (ALAALAD_1): D-alanyl-D-alanine + H2O => 2 D-alanine [periplasmic space]. Genes: pdgL
- L-alanyl-gamma-L-glutamate peptidase (LALGP): L-alanyl-L-glutamate + H2O => L-alanine + L-glutamate [cytoplasm]. Genes: pepD
- Murein L,D-carboxypeptidase (murein5px4p) (periplasm) (MLDCP1App): two disacharide linked murein units, pentapeptide crosslinked tetrapeptide (A2pm->D-ala) (middle of chain) + H2O => D-alanyl-D-alanine + a peptidoglycan with D,D tripeptide-tetrapeptide crosslinks  (meso-diaminopimelate containing) + 4 H(+) [periplasmic space]
- Alanyl aminopeptidase (cys-gly) (AMPTASECG): L-cysteinylglycine + H2O => glycine + L-cysteine [cytoplasm]. Genes: pepA or pepB or pepN or pepD

Group: Hydrolases: acting on peptide bonds (peptidases) (EC 3.4)
